Chloroalkane and chloroalkene degradation - Propionibacterium australiense
KEGG pathway paus00625
Organism: Propionibacterium australiense (Prokaryotes > Bacteria > Actinomycetota > Propionibacterium)
Derived from the reference map by orthology, which does not show that the pathway is active here.
Class: Metabolism > Xenobiotics biodegradation and metabolism

[Reactions]
Chloroacetaldehyde => Chloroacetic acid. Chloroacetaldehyde + NAD+ + H2O <=> Chloroacetic acid + NADH + H+ (R05286, EC 1.2.1.3). Catalysed by aldehyde dehydrogenase (NAD+): aldA (NCTC13651_02003).
trans-3-Chloroallyl aldehyde => trans-3-Chloroacrylic acid. trans-3-Chloroallyl aldehyde + H2O <=> trans-3-Chloroacrylic acid + 2 H+ (R05237, EC 1.2.1.3). Catalysed by aldehyde dehydrogenase (NAD+): aldA.
cis-3-Chloroallyl aldehyde => cis-3-Chloroacrylic acid. cis-3-Chloroallyl aldehyde + H2O <=> cis-3-Chloroacrylic acid + 2 H+ (R05238, EC 1.2.1.3). Catalysed by aldehyde dehydrogenase (NAD+): aldA.
